# Protein homeostasis > ubiquitin-proteasome system > 26S proteasome > 20S core particle > alpha-type components > component alpha type-6

Organism: Tarenaya hassleriana
Source: MapMan bin assignment (PLAZA 5.0)

Genes assigned to this bin (2):
- THA.LOC104801918
- THA.LOC104812561

Identifier: 19.2.5.1.1.6
Parent bin: Protein homeostasis > ubiquitin-proteasome system > 26S proteasome > 20S core particle > alpha-type components
